DTDP-L-rhamnose biosynthesis in Escherichia coli O139:H28 str. E24377A

Class: Carbohydrate biosynthesis. Proteins placed by automatic annotation (unreviewed entries).

Member: dTDP-4-dehydrorhamnose 3,5-epimerase (EC 5.1.3.13). Genes: rfbC (EcE24377A_2329, A7ZNL0)
  dTDP-4-dehydro-6-deoxy-alpha-D-glucose = dTDP-4-dehydro-beta-L-rhamnose [RHEA:16969]
Member: dTDP-4-dehydrorhamnose reductase (EC 1.1.1.133). Genes: rfbD (EcE24377A_2331, A7ZNL2)
  dTDP-beta-L-rhamnose + NADP(+) = dTDP-4-dehydro-beta-L-rhamnose + NADPH + H(+) [RHEA:21796]
